# Chromatin organisation > DNA methylation > RNA-directed DNA methylation (RdDM) pathway > RNA polymerase-IV/V auxiliary factor (RDM4)

Organism: Saccharum spontaneum
Source: MapMan bin assignment (PLAZA 5.0)

Genes assigned to this bin (2):
- Sspon.05G0021370-1A
- Sspon.05G0021370-2B

Identifier: 12.5.1.6
Parent bin: Chromatin organisation > DNA methylation > RNA-directed DNA methylation (RdDM) pathway
